EMBL GEMs Aliifodinibius roseus DSM 21986: Reactions with no subsystem
Organism: Aliifodinibius roseus DSM 21986
24 reactions and 17 genes.

1. L-alanine dehydrogenase (ALAD_syn), EC 1.4.1.1
   H+ + Nicotinamide adenine dinucleotide - reduced + Ammonium + Pyruvate → L-Alanine + H2O + Nicotinamide adenine dinucleotide  (cytosol)
   Genes: WP_073059522.1

2. Biomass reaction (Growth)
   0.000215957 10-Formyltetrahydrofolate + 0.497466 L-Alanine + 0.000215957 S-Adenosyl-L-methionine + 0.286451 L-Arginine + 0.233442 L-Asparagine + 0.233442 L-Aspartate + 52.4155 ATP + 0.00504062 Calcium + 0.00504062 Chloride + 0.000557809 Coenzyme A + 9.68419e-05 Co2+ + 0.129292 CTP + 0.000686609 Cu2+ + 0.0886878 L-Cysteine + 0.0253397 DATP + 0.0261638 DCTP + 0.0261638 DGTP + 0.0253397 DTTP + 0.000215957 Flavin adenine dinucleotide oxidized + 0.00650293 Fe2+ + 0.00756142 Fe3+ + 0.254849 L-Glutamine + 0.254849 L-Glutamate + 0.59329 Glycine + 0.208303 GTP + 47.0666 H2O + 0.0917461 L-Histidine + 0.281354 L-Isoleucine + 0.189029 Potassium + 0.436303 L-Leucine + 0.332324 L-Lysine + 0.148832 L-Methionine + 0.00840103 Magnesium + 0.000215957 5,10-Methylenetetrahydrofolate + 0.000669178 Mn2+ + 9.68419e-05 Menaquinol 8 + 0.00177318 Nicotinamide adenine dinucleotide + 0.000432883 Nicotinamide adenine dinucleotide phosphate + 0.179414 L-Phenylalanine + 0.214074 L-Proline + 0.000215957 Pyridoxal 5'-phosphate + 0.000215957 Riboflavin + 0.208977 L-Serine + 0.004201 Sulfate + 0.000215957 5,6,7,8-Tetrahydrofolate + 0.000215957 Thiamine diphosphate + 0.245675 L-Threonine + 0.0550478 L-Tryptophan + 0.133541 L-Tyrosine + 0.0968419 Undecaprenyl-diphospho-N-acetylmuramoyl-(N-acetylglucosamine)-L-ala-D-glu-meso-2,6-diaminopimeloyl-D-ala-D-ala + 0.139553 UTP + 0.409798 L-Valine + 0.000330231 Zinc → 52.2462 ADP + 52.2462 H+ + 52.242 Phosphate + 0.749462 Diphosphate  (cytosol)

3. Arsenate reductase (thioredoxin) (ASR2), EC 1.20.4.4
   Arsenate + Reduced thioredoxin → Arsenite + H2O + Oxidized thioredoxin  (cytosol)
   Genes: WP_073061270.1

4. Cystathionine b synthase (CYSTS_2)
   L-Homocysteine + L-Serine → H2O + L Cystathionine  (cytosol)

5. Cystathionine g lyase (CYSTGL_1)
   H2O + L Cystathionine → 2-Oxobutanoate + L-Cysteine + Ammonium  (cytosol)
   Genes: WP_073063990.1

6. SCYSSL (SCYSSL_1)
   2 Reduced glutathione + S-Sulfo-L-cysteine ⇌ L-Cysteine + Oxidized glutathione + H+ + Sulfite  (cytosol)

7. 3 hydroxyacyl CoA dehydratase  3 hydroxydodecanoyl CoA (ECOAH5_2)
   (S)-3-Hydroxydodecanoyl-CoA ⇌ H2O + Trans Dodec 2 enoyl CoA  (cytosol)
   Genes: WP_073067436.1

8. NAD(P)H-flavin oxidoreductase (FLDO), EC 1.5.1.39
   Reduced FMN + Nicotinamide adenine dinucleotide phosphate → FMN + H+ + Nicotinamide adenine dinucleotide phosphate - reduced  (cytosol)
   Genes: WP_073060948.1 or WP_073061961.1

9. 3 hydroxyacyl CoA dehydrogenase  acetoacetyl CoA (HACD1_2)
   Acetoacetyl-CoA + H+ + Nicotinamide adenine dinucleotide - reduced ⇌ Nicotinamide adenine dinucleotide + S 3 Hydroxybutyryl CoA  (cytosol)
   Genes: WP_073063903.1 or WP_073065866.1

10. 3 hydroxyacyl CoA dehydratase  3 hydroxybutanoyl CoA (ECOAH1_2)
   S 3 Hydroxybutyryl CoA ⇌ Crotonoyl-CoA + H2O  (cytosol)
   Genes: WP_073067436.1

11. IMP cyclohydrolase (ICH), EC 3.5.4.10
   5-Formamido-1-(5-phospho-D-ribosyl)imidazole-4-carboxamide → H2O + IMP  (cytosol)
   Genes: WP_084088021.1

12. Acetohydroxy acid isomeroreductase (KARA1i), EC 1.1.1.86
   (S)-2-Acetolactate + H+ + Nicotinamide adenine dinucleotide phosphate - reduced → (R)-2,3-Dihydroxy-3-methylbutanoate + Nicotinamide adenine dinucleotide phosphate  (cytosol)
   Genes: WP_073067288.1

13. 3-ketoacyl-CoA thiolase (KAT2), EC 2.3.1.9
   3-Oxohexanoyl-CoA + Coenzyme A → Acetyl-CoA + Butanoyl-CoA  (cytosol)
   Genes: WP_073061430.1

14. 3-ketoacyl-CoA thiolase (KAT3), EC 2.3.1.9
   3-Oxooctanoyl-CoA + Coenzyme A → Acetyl-CoA + Hexanoyl-CoA (n-C6:0CoA)  (cytosol)
   Genes: WP_073061430.1

15. 3-ketoacyl-CoA thiolase (KAT4), EC 2.3.1.9
   3-Oxodecanoyl-CoA + Coenzyme A → Acetyl-CoA + Octanoyl-CoA (n-C8:0CoA)  (cytosol)
   Genes: WP_073061430.1

16. 3-ketoacyl-CoA thiolase (KAT5), EC 2.3.1.9
   3-Oxododecanoyl-CoA + Coenzyme A → Acetyl-CoA + Decanoyl-CoA (n-C10:0CoA)  (cytosol)
   Genes: WP_073061430.1

17. 3-ketoacyl-CoA thiolase (KAT6), EC 2.3.1.9
   3-Oxotetradecanoyl-CoA + Coenzyme A → Acetyl-CoA + Dodecanoyl-CoA (n-C12:0CoA)  (cytosol)
   Genes: WP_073061430.1

18. 3-ketoacyl-CoA thiolase (KAT7), EC 2.3.1.9
   3-Oxohexadecanoyl-CoA + Coenzyme A → Acetyl-CoA + Tetradecanoyl-CoA (n-C14:0CoA)  (cytosol)
   Genes: WP_073061430.1

19. Nicotinate phosphoribosyltransferase (NCTPPRT)
   Nicotinate D-ribonucleotide + Diphosphate ⇌ H+ + Nicotinate + 5-Phospho-alpha-D-ribose 1-diphosphate  (cytosol)
   Genes: WP_073058797.1

20. Phosphoglycerate kinase (PGK_1)
   3-Phospho-D-glyceroyl phosphate + ADP ⇌ 3-Phospho-D-glycerate + ATP  (cytosol)
   Genes: WP_073060815.1

21. Phosphoglycerate mutase (PGM_1), EC 5.4.2.12
   3-Phospho-D-glycerate ⇌ D-Glycerate 2-phosphate  (cytosol)
   Genes: WP_073062574.1

22. PPGKr, EC 3.1.3.9
   D-Glucose 6-phosphate + H2O → D-Glucose + Phosphate  (cytosol)
   Genes: WP_073061633.1

23. Succinyldiaminopimelate transaminase (SDPTAi), EC 2.6.1.17
   L-Glutamate + N-Succinyl-2-L-amino-6-oxoheptanedioate → 2-Oxoglutarate + N-Succinyl-LL-2,6-diaminoheptanedioate  (cytosol)
   Genes: WP_073060375.1

24. Xylose isomerase (XYLI2i), EC 5.3.1.5
   D-Fructose → D-Glucose  (cytosol)
   Genes: WP_073059093.1